# Carotenoid biosynthesis - Rhizobium johnstonii
KEGG pathway rle00906
Organism: Rhizobium johnstonii (Prokaryotes > Bacteria > Alphaproteobacteria > Rhizobium)
Genes are placed on KEGG's reference pathway by orthology. The organism may not use every step.
Class: Metabolism > Metabolism of terpenoids and polyketides

Reactions:
  Geranylgeranyl diphosphate => Prephytoene diphosphate. 2 Geranylgeranyl diphosphate <=> Diphosphate + Prephytoene diphosphate (R02065, EC 2.5.1.32). Catalysed by 15-cis-phytoene synthase: RL2057.
  Prephytoene diphosphate => 15-cis-Phytoene. Prephytoene diphosphate <=> Diphosphate + 15-cis-Phytoene (R04218, EC 2.5.1.32). Catalysed by 15-cis-phytoene synthase: RL2057.
  Prephytoene diphosphate => 15-cis-Phytoene. Prephytoene diphosphate <=> all-trans-Phytoene + Diphosphate (R07270, EC 2.5.1.32). Catalysed by 15-cis-phytoene synthase: RL2057.
